Organism: Acidibrevibacterium fodinaquatile G45-3, genome GCF_003352165.1 (Alphaproteobacteria); 9 of 10 orthologous groups of one pathway present.

- PyrB, Asparta (COG0540; Hte carbamoyltransferase, catalytic subunit): DEF76_RS08440 (WP_205216185.1, 316 aa)
- AllB, Dihydroorotase (COG0044; EC 3.5.2.3): DEF76_RS01140 (WP_114910758.1, 441 aa), DEF76_RS07670 (WP_205216139.1, 118 aa), DEF76_RS08435 (WP_114911955.1, 428 aa), DEF76_RS11760 (WP_114912496.1, 487 aa)
  (S)-dihydroorotate + H2O = N-carbamoyl-L-aspartate + H(+)
- PyrD, Dihydroorotate dehydrogenase (COG0167; EC 1.3.5.2): DEF76_RS00085 (WP_114910575.1, 358 aa), DEF76_RS11745 (WP_114912493.1, 424 aa), DEF76_RS19000 (WP_162800783.1, 235 aa)
  (S)-dihydroorotate + a quinone = orotate + a quinol
- PyrE, Orotate phosphoribosyltransferase (COG0461; EC 2.4.2.10): DEF76_RS18350 (WP_114913529.1, 241 aa)
  orotidine 5'-phosphate + diphosphate = orotate + 5-phospho-alpha-D-ribose 1-diphosphate
- PyrF, Orotidine-5'-phosphate decarboxylase (COG0284; EC 4.1.1.23): DEF76_RS00145 (WP_205216060.1, 242 aa)
  orotidine 5'-phosphate + H(+) = UMP + CO2
- Adk, Adenylate kinase (COG0563; EC 2.7.4.3): DEF76_RS05615 (WP_114911483.1, 224 aa)
  AMP + ATP = 2 ADP
- PyrH, Uridylate kinase (COG0528; EC 2.7.4.22): DEF76_RS08630 (WP_114911987.1, 241 aa)
  UMP + ATP = UDP + ADP
- Ndk, Nucleoside diphosphate kinase (COG0105; EC 2.7.4.6): DEF76_RS03300 (WP_114911097.1, 140 aa)
  (1) a ribonucleoside 5'-diphosphate + ATP = a ribonucleoside 5'-triphosphate + ADP. (2) a 2'-deoxyribonucleoside 5'-diphosphate + ATP = a 2'-deoxyribonucleoside 5'-triphosphate + ADP
- PyrG, CTP synthase (UTP-ammonia lyase) (COG0504; EC 6.3.4.2): DEF76_RS13470 (WP_114912776.1, 543 aa)
  UTP + L-glutamine + ATP + H2O = CTP + L-glutamate + ADP + phosphate + 2 H(+)
Not found in this genome: PyrC (COG0418)

Pathway or system: Pyrimidine biosynthesis.
